Glycosylphosphatidylinositol-anchor biosynthesis in Tychaedon coryphoeus

Class: Glycolipid biosynthesis. Proteins placed by automatic annotation (unreviewed entries).

Member: phosphatidylinositol N-acetylglucosaminyltransferase (EC 2.4.1.198). Genes: Piga (CERCOR_R12204, A0A851QR24)
  a 1,2-diacyl-sn-glycero-3-phospho-(1D-myo-inositol) + UDP-N-acetyl-alpha-D-glucosamine = a 6-(N-acetyl-alpha-D-glucosaminyl)-1-(1,2-diacyl-sn-glycero-3-phospho)-1D-myo-inositol + UDP + H(+) [RHEA:14789]
Other members. Genes: Pigf (CERCOR_R00480, A0A851QI93), Pigh (CERCOR_R01875, A0A851QMF2), Pigm (CERCOR_R03664, A0A851QNB3), Pign (CERCOR_R02434, A0A851QPA7), Pigw (CERCOR_R09041, A0A851QRC2), Pigl (CERCOR_R05909, A0A851QTV3), Pigc (CERCOR_R03383, A0A851QX90), Pigo (CERCOR_R02564, A0A851QZQ3), Pigx (CERCOR_R10251, A0A851R3F8), Pigs (CERCOR_R09328, A0A851R8D6), Pigg (CERCOR_R02694, A0A851R8T1), Pigv (CERCOR_R12532, A0A851R8Y5), Pigu (CERCOR_R14008, A0A851REW4), Pigk (CERCOR_R14327, A0A851REX7), Pigp_0 (CERCOR_R02648, A0A851RJQ7)
